Organism: Gossypium hirsutum
Source: MapMan bin assignment (PLAZA 5.0)

Genes assigned to this bin (26):
Gohir.D03G086500, Gohir.D10G117000, Gohir.A07G056400, Gohir.D02G038500, Gohir.A11G255500, Gohir.D12G240300, Gohir.A09G244300, Gohir.A08G124300, Gohir.D11G231441, Gohir.A10G149800, Gohir.A02G097500, Gohir.D01G073100, Gohir.D08G145400, Gohir.D04G023400, Gohir.A05G386300, Gohir.A12G239100, Gohir.D07G060700, Gohir.A11G226100, Gohir.D09G245200, Gohir.D11G265300, Gohir.A11G150300, Gohir.A02G031800, Gohir.D13G241200, Gohir.A13G235500, Gohir.D11G156800,
Gohir.A01G086900

MapMan bin: Protein modification > phosphorylation > STE protein kinase superfamily > protein kinase (MAP3K-WNK)
Identifier: 18.4.2.4
Parent bin: Protein modification > phosphorylation > STE protein kinase superfamily
